AMELX
Organism: Bos taurus
Protein name: Amelogenin, X isoform

Receptors in cell-cell communication lists:
- CD63 (CD63 antigen): listed by ConnectomeDB2025; inferred from the human pair; PMID 17708745